Organism: Capsicum annuum
Source: MapMan bin assignment (PLAZA 5.0)

Genes assigned to this bin (1):
- CAN.G809.67

MapMan bin: Protein homeostasis > ubiquitin-proteasome system > ubiquitin-fold protein conjugation > Cullin-based ubiquitylation complexes > SKP1-CUL1-FBX (SCF) E3 ubiquitin ligase complexes > F-BOX substrate adaptor activities > substrate adaptor (UFO)
Identifier: 19.2.2.8.1.4.1
Parent bin: Protein homeostasis > ubiquitin-proteasome system > ubiquitin-fold protein conjugation > Cullin-based ubiquitylation complexes > SKP1-CUL1-FBX (SCF) E3 ubiquitin ligase complexes > F-BOX substrate adaptor activities
